Reactions with no subsystem in unclassified Ruminococcus (metagenomic species pangenome msp_0420) (part 1 of 3)
Subsystem of Gut microbiome atlas model msp_0420, a genome-scale metabolic model of unclassified Ruminococcus (metagenomic species pangenome msp_0420). It holds 469 reactions.

1. Ferrocytochrome-c:hydrogen-peroxide oxidoreductase (rxn00014), EC 1.11.1.5
   H2O2 + 2 H+ + 2 Cytochrome c2+ => 2 H2O + 2 Cytochrome c3+  (cytosol)

2. Triphosphate phosphohydrolase (rxn00106), EC 3.6.1.25, 3.6.1.1
   Phosphate + PPi => H2O + Triphosphate  (cytosol)

3. ATP:polyphosphate phosphotransferase (rxn00104), EC 2.7.4.1
   ADP + H+ + Triphosphate => ATP + PPi  (cytosol)

4. adenylate kinase (Inorganic triphosphate) (rxn10052), EC 2.7.4.3
   AMP + H+ + Triphosphate <=> ADP + PPi  (cytosol)

5. S-Adenosyl-L-homocysteine aminohydrolase (rxn00142), EC 3.5.4.28
   NH3 + S-Inosyl-L-homocysteine => H2O + S-Adenosyl-homocysteine + H+  (cytosol)

6. S-adenosyl-L-methionine:arsenite As-methyltransferase (rxn04009), EC 2.1.1.137
   S-Adenosyl-L-methionine + Arsenite <=> S-Adenosyl-homocysteine + 2 H+ + Methylarsonate  (cytosol)

7. uroporphyrinogen methyltransferase (rxn09557), EC 2.1.1.107
   2 S-Adenosyl-L-methionine + UroporphyrinogenIII <=> 2 S-Adenosyl-homocysteine + 4 H+ + Sirohydrochlorin  (cytosol)

8. sirohydrochlorin ferrochelatase (rxn12221)
   Fe2+ + Sirohydrochlorin <=> 2 H+ + Siroheme  (cytosol)

9. Biomass_Bacteria
   54.613 H2O + 59.98 ATP + 0.001787 NAD + 4.5e-05 NADH + 0.000335 NADPH + 0.000112 NADP + 0.000168 CoA + 0.01128 NH3 + 0.000223 FAD + 0.000223 Pyridoxal phosphate + 0.000223 S-Adenosyl-L-methionine + 0.000279 Acetyl-CoA + 0.2557 L-Glutamate + 0.000223 Heme + 0.003008 Mn2+ + 0.5953 Glycine + 0.003008 Zn2+ + 0.4991 L-Alanine + 0.2091 GTP + 0.3334 L-Lysine + 0.2342 L-Aspartate + 0.000223 GSH + 0.00376 Sulfate + 0.2874 L-Arginine + 0.1298 CTP + 0.2557 L-Glutamine + 0.2097 L-Serine + 0.000223 TPP + 0.003008 Cu2+ + 0.1493 L-Methionine + 0.1401 UTP + 0.004512 Ca2+ + 0.05523 L-Tryptophan + 0.18 L-Phenylalanine + 0.134 L-Tyrosine + 3.1e-05 Malonyl-CoA + 9.8e-05 Succinyl-CoA + 0.08899 L-Cysteine + 0.000223 Tetrahydrofolate + 0.004512 Cl- + 0.4378 L-Leucine + 0.02481 dATP + 0.03327 Putrescine + 0.0921 L-Histidine + 0.000223 5-10-Methylenetetrahydrofolate + 0.2148 L-Proline + 0.2342 L-Asparagine + 0.003008 Co2+ + 0.4119 L-Valine + 0.2465 L-Threonine + 0.000223 10-Formyltetrahydrofolate + 0.000223 Chorismate + 0.000223 Riboflavin + 0.02561 dGTP + 0.007519 Mg + 0.006744 Spermidine + 0.2823 L-Isoleucine + 0.000223 5-Methyltetrahydrofolate + 0.02561 dCTP + 0.02481 TTP + 0.000223 Siroheme + 5.5e-05 Bactoprenyl diphosphate + 0.006767 Fe2+ + 0.006767 fe3 + 0.001345 two linked disacharide tripeptide murein units (uncrosslinked, middle of chain) + 0.000605 two disacharide linked murein units, tripeptide crosslinked tetrapeptide (A2pm->D-ala) (middle of chain) + 0.005381 two linked disacharide tetrapeptide murein units (uncrosslinked, middle of chain) + 0.005448 two disacharide linked murein units, tetrapeptide corsslinked tetrapeptide (A2pm->D-ala) (middle of chain) + 0.000673 three disacharide linked murein units (tetrapeptide crosslinked tetrapeptide (A2pm->D-ala) & tetrapeptide corsslinked tetrapeptide (A2pm->D-ala)) (middle of chain) => 59.81 ADP + 58.8062 Phosphate + 0.7498 PPi + 59.81 H+ + Biomass  (cytosol)

10. 2,3-Diaminopropionate ammonia-lyase (rxn00144), EC 4.3.1.15
   H2O + H+ + 2,3-Diaminopropionate => 2 NH3 + Pyruvate  (cytosol)

11. N5-(L-1-carboxyethyl)-L-ornithine:NADP+ oxidoreductase (rxn00466), EC 1.5.1.24
   NADPH + Pyruvate + Ornithine + H+ => H2O + NADP + N5-(L-1-Carboxyethyl)-L-ornithine  (cytosol)

12. 2-Acetolactate pyruvate-lyase (carboxylating) (rxn02185), EC 2.2.1.6
   TPP + ALCTT <=> Pyruvate + 2-Hydroxyethyl-ThPP  (cytosol)

13. rxn05938, EC 1.2.7.1
   CoA + Pyruvate + Oxidizedferredoxin => CO2 + Acetyl-CoA + H+ + Reducedferredoxin  (cytosol)

14. Acetyl-CoA:maltose O-acetyltransferase (rxn01133), EC 2.3.1.79
   Acetyl-CoA + Maltose => CoA + Acetyl-maltose  (cytosol)

15. Acetyl-CoA:kanamycin-B N6'-acetyltransferase (rxn01379), EC 2.3.1.82
   Acetyl-CoA + Bekanamycin => CoA + H+ + N6'-Acetylkanamycin-B  (cytosol)

16. Acetyl-CoA:chloramphenicol O3-acetyltransferase (rxn02199), EC 2.3.1.28
   Acetyl-CoA + Chloramphenicol => CoA + Chloramphenicol 3-acetate  (cytosol)

17. Acyl-CoA:beta-D-galactoside 6-acetyltransferase (rxn06190), EC 2.3.1.18
   Acetyl-CoA + beta-D-Galactoside => CoA + 6-Acetyl-beta-D-galactoside  (cytosol)

18. Acetyl-CoA:2-deoxystreptamine-antibiotic N3'-acetyltransferase (rxn06660), EC 2.3.1.81
   Acetyl-CoA + 2-Deoxystreptamine antibiotic => CoA + N3'-Acetyl-2-deoxystreptamine antibiotic  (cytosol)

19. Acetyl-CoA:carbon-dioxide ligase (ADP-forming) (rxn06673), EC 6.4.1.2
   Acetyl-CoA + Carboxybiotin-carboxyl-carrier protein => Malonyl-CoA + Holo-[carboxylase]  (cytosol)

20. biotin-carboxyl-carrier-protein:carbon-dioxide ligase (ADP-forming) (rxn06672), EC 6.3.4.14
   ATP + H2CO3 + Holo-[carboxylase] <=> ADP + Phosphate + H+ + Carboxybiotin-carboxyl-carrier protein  (cytosol)

21. D-glucose O-acetyltransferase (rxn08607), EC 2.3.1.79
   Acetyl-CoA + D-Glucose => CoA + 6-Acetyl-D-glucose  (cytosol)

22. Spermidine acetyltransferase (N8) (rxn09265), EC 2.3.1.57
   Acetyl-CoA + Spermidine => CoA + H+ + N8-Acetylspermidine  (cytosol)

23. Spermidine acetyltransferase (spermine) (rxn09949), EC 2.3.1.57
   2 Acetyl-CoA + Spermine => 2 CoA + 2 H+ + N1,N12-Diacetylspermine  (cytosol)

24. Acetyl-CoA:histone acetyltransferase (rxn11984), EC 2.3.1.48
   Acetyl-CoA + Histone-L-lysine => CoA + Acetylhistone  (cytosol)

25. acetyl-CoA:phosphinothricin N-acetyltransferase (rxn14279), EC 2.3.1.183
   Acetyl-CoA + Phosphinothricin <=> CoA + N-Acetylphinothricin  (cytosol)

26. L-Glutamate:ferredoxin oxidoreductase (transaminating) (rxn05760), EC 1.4.7.1
   2 L-Glutamate + Oxidizedferredoxin <=> 2-Oxoglutarate + L-Glutamine + 2 H+ + Reducedferredoxin  (cytosol)

27. Oxalosuccinate:NADP+ oxidoreductase (decarboxylating) (rxn05794), EC 1.1.1.42
   NADPH + CO2 + 2-Oxoglutarate => NADP + 2 H+ + Oxalosuccinate  (cytosol)

28. 2-oxoglutarate synthase (rev) (rxn05939), EC 1.2.7.3
   CO2 + H+ + Succinyl-CoA + Reducedferredoxin <=> CoA + 2-Oxoglutarate + Oxidizedferredoxin  (cytosol)

29. rxn11732, EC 1.1.1.95
   NADH + 2-Oxoglutarate + H+ => NAD + 2-Hydroxyglutarate  (cytosol)

30. Reduced ferredoxin:H+ oxidoreductase (rxn05759), EC 1.12.7.2
   2 Oxidizedferredoxin + H2 => 2 H+ + 2 Reducedferredoxin  (cytosol)

31. Ferredoxin:NADP+ oxidoreductase (rxn05937), EC 1.18.1.2
   NADP + H+ + Reducedferredoxin <=> NADPH + Oxidizedferredoxin  (cytosol)

32. 2-oxobutanoate:ferredoxin 2-oxidoreductase (CoA-propionylating) (rxn05940), EC 1.2.7.1, 1.2.7.2
   CoA + 2-Oxobutyrate + Oxidizedferredoxin <=> CO2 + H+ + Propionyl-CoA + Reducedferredoxin  (cytosol)

33. Phosphoenolpyruvate:protein-L-histidine N-pros-phosphotransferase (rxn06200), EC 2.7.3.9
   Pyruvate + H+ + Protein N-pros-phosphohistidine => Phosphoenolpyruvate + Protein histidine  (cytosol)

34. CTP:pyruvate O2-phosphotransferase (rxn00411), EC 2.7.1.40
   Phosphoenolpyruvate + CDP => Pyruvate + CTP  (cytosol)

35. PDH2 (rxn10951), EC 1.2.7.1
   CoA + Pyruvate + FMN + H+ => CO2 + Acetyl-CoA + FMNH2  (cytosol)

36. TMDSf (rxn11007), EC 2.1.1.45
   5-10-Methylenetetrahydrofolate + dUMP + FMNH2 <=> FMN + Tetrahydrofolate + dTMP  (cytosol)

37. 5,6,7,8-Tetrahydrofolate:NAD+ oxidoreductase (rxn00685), EC 1.5.1.3
   NAD + Tetrahydrofolate => NADH + 3 H+ + Folate  (cytosol)

38. 5,6,7,8-Tetrahydrofolate:NADP+ oxidoreductase (rxn00687), EC 1.5.1.3
   NADP + Tetrahydrofolate => NADPH + 3 H+ + Folate  (cytosol)

39. glycine-cleavage system (lipoamide) irreversible, mitochondrial (rxn09498), EC 2.1.2.10
   Tetrahydrofolate + S-aminomethyldihydrolipoamide <=> NH3 + 5-10-Methylenetetrahydrofolate + Dihydrolipoamide  (cytosol)

40. 5-Methyltetrahyfrofolate:(acceptor) oxidoreductase (rxn00909), EC 1.5.1.20, 1.7.99.5
   5-10-Methylenetetrahydrofolate + FADH2 <=> FAD + 5-Methyltetrahydrofolate  (cytosol)

41. 5,10-Methylenetetrahydrofolate:tRNA-UpsiC (rxn06459), EC 2.1.1.74
   5-10-Methylenetetrahydrofolate + FADH2 + tRNA UpsiC => FAD + Tetrahydrofolate + tRNA TpsiC  (cytosol)

42. rxn90004, EC 2.7.1.40
   Pyruvate + dCTP <=> Phosphoenolpyruvate + dCDP  (cytosol)

43. UTP:pyruvate O2-phosphotransferase (rxn00460), EC 2.7.1.40
   UDP + Phosphoenolpyruvate => Pyruvate + UTP  (cytosol)

44. rxn90005, EC 2.7.1.40
   Pyruvate + TTP <=> Phosphoenolpyruvate + dTDP  (cytosol)

45. ITP:pyruvate O2-phosphotransferase (rxn00517), EC 2.7.1.40
   Phosphoenolpyruvate + IDP => Pyruvate + ITP  (cytosol)

46. ITP:D-fructose-6-phosphate 1-phosphotransferase (rxn00557), EC 2.7.1.11
   ITP + D-fructose-6-phosphate => IDP + D-fructose-1,6-bisphosphate  (cytosol)

47. adentylate kinase (ITP) (rxn08067), EC 2.7.4.3
   AMP + ITP <=> ADP + IDP  (cytosol)

48. ITP:Sedoheptulose 7-phosphate 1-phosphotransferase (rxn01348), EC 2.7.1.11
   ITP + Sedoheptulose7-phosphate => IDP + Sedoheptulose 1,7-bisphosphate  (cytosol)

49. UTP:D-fructose-6-phosphate 1-phosphotransferase (rxn00556), EC 2.7.1.11
   UTP + D-fructose-6-phosphate => UDP + D-fructose-1,6-bisphosphate  (cytosol)

50. UTP:Sedoheptulose 7-phosphate 1-phosphotransferase (rxn01347), EC 2.7.1.11
   UTP + Sedoheptulose7-phosphate => UDP + Sedoheptulose 1,7-bisphosphate  (cytosol)

51. UDP-N-acetylglucosamine diphosphorylase (rxn09486), EC 2.7.7.23
   UTP + N-Acetyl-D-glucosamine1-phosphate <=> PPi + UDP-N-acetyl-D-galactosamine  (cytosol)

52. CTP:D-fructose-6-phosphate 1-phosphotransferase (rxn00554), EC 2.7.1.11
   CTP + D-fructose-6-phosphate => CDP + D-fructose-1,6-bisphosphate  (cytosol)

53. CTP:Sedoheptulose 7-phosphate 1-phosphotransferase (rxn01346), EC 2.7.1.11
   CTP + Sedoheptulose7-phosphate => CDP + Sedoheptulose 1,7-bisphosphate  (cytosol)

54. CDP-diacylglycerol synthetase (n-C12:0) (rxn08306), EC 2.7.7.41
   CTP + 1,2-didodecanoyl-sn-glycerol 3-phosphate <=> PPi + CDP-1,2-didodecanoylglycerol  (cytosol)

55. Phosphatidylglycerol synthase (n-C12:0) (rxn09108), EC 2.7.8.5
   Glycerol-3-phosphate + CDP-1,2-didodecanoylglycerol <=> CMP + Phosphatidylglycerophosphate didodecanoyl  (cytosol)

56. phosphatidylglycerol phosphate phosphatase (n-C14:0) (rxn09101), EC 3.1.3.27
   H2O + Phosphatidylglycerophosphate didodecanoyl => Phosphate + H+ + Phosphatidylglycerol didodecanoyl  (cytosol)

57. CDP-diacylglycerol synthetase (n-C14:0) (rxn08307), EC 2.7.7.41
   CTP + 1,2-ditetradecanoyl-sn-glycerol 3-phosphate <=> PPi + CDP-1,2-ditetradecanoylglycerol  (cytosol)

58. Phosphatidylglycerol synthase (n-C14:0) (rxn09109), EC 2.7.8.5
   Glycerol-3-phosphate + CDP-1,2-ditetradecanoylglycerol <=> CMP + Phosphatidylglycerophosphate ditetradecanoyl  (cytosol)

59. phosphatidylglycerol phosphate phosphatase (n-C14:0) (rxn09102), EC 3.1.3.27
   H2O + Phosphatidylglycerophosphate ditetradecanoyl => Phosphate + H+ + Phosphatidylglycerol ditetradecanoyl  (cytosol)

60. CDP-diacylglycerol synthetase (n-C14:1) (rxn08308), EC 2.7.7.41
   CTP + 1,2-ditetradec-7-enoyl-sn-glycerol 3-phosphate <=> PPi + CDP-1,2-ditetradec-7-enoylglycerol  (cytosol)

61. Phosphatidylglycerol synthase (n-C14:1) (rxn09110), EC 2.7.8.5
   Glycerol-3-phosphate + CDP-1,2-ditetradec-7-enoylglycerol <=> CMP + Phosphatidylglycerophosphate ditetradec-7-enoyl  (cytosol)

62. phosphatidylglycerol phosphate phosphatase (n-C14:1) (rxn09103), EC 3.1.3.27
   H2O + Phosphatidylglycerophosphate ditetradec-7-enoyl => Phosphate + H+ + Phosphatidylglycerol ditetradec-7-enoyl  (cytosol)

63. CDP-diacylglycerol synthetase (n-C16:0) (rxn08309), EC 2.7.7.41
   CTP + 1,2-dihexadecanoyl-sn-glycerol 3-phosphate <=> PPi + CDP-1,2-dihexadecanoylglycerol  (cytosol)

64. Phosphatidylglycerol synthase (n-C16:0) (rxn09111), EC 2.7.8.5
   Glycerol-3-phosphate + CDP-1,2-dihexadecanoylglycerol => CMP + Phosphatidylglycerophosphate dihexadecanoyl  (cytosol)

65. phosphatidylglycerol phosphate phosphatase (n-C16:0) (rxn09104), EC 3.1.3.27
   H2O + Phosphatidylglycerophosphate dihexadecanoyl => Phosphate + H+ + Phosphatidylglycerol dihexadecanoyl  (cytosol)

66. CDP-diacylglycerol synthetase (n-C16:1) (rxn08310), EC 2.7.7.41
   CTP + 1,2-dihexadec-9-enoyl-sn-glycerol 3-phosphate <=> PPi + CDP-1,2-dihexadec-9-enoylglycerol  (cytosol)

67. Phosphatidylglycerol synthase (n-C16:1) (rxn09112), EC 2.7.8.5
   Glycerol-3-phosphate + CDP-1,2-dihexadec-9-enoylglycerol <=> CMP + Phosphatidylglycerophosphate dihexadec-9-enoyl  (cytosol)

68. phosphatidylglycerol phosphate phosphatase (n-C16:1) (rxn09105), EC 3.1.3.27
   H2O + Phosphatidylglycerophosphate dihexadec-9-enoyl => Phosphate + H+ + Phosphatidylglycerol dihexadec-9-enoyl  (cytosol)

69. cyclopropane fatty acid synthase (Phosphatidylglycerol, n-C16:0) (rxn08207), EC 2.1.1.79
   2 S-Adenosyl-L-methionine + Phosphatidylglycerol dihexadec-9-enoyl => 2 S-Adenosyl-homocysteine + 2 H+ + cyclopropane phosphatidylglycerol dihexadec-9,10-cyclo-anoyl  (cytosol)

70. CDP-diacylglycerol synthetase (n-C18:0) (rxn08311), EC 2.7.7.41
   CTP + 1,2-dioctadecanoyl-sn-glycerol 3-phosphate <=> PPi + CDP-1,2-dioctadecanoylglycerol  (cytosol)

71. Phosphatidylglycerol synthase (n-C18:0) (rxn09113), EC 2.7.8.5
   Glycerol-3-phosphate + CDP-1,2-dioctadecanoylglycerol <=> CMP + Phosphatidylglycerophosphate dioctadecanoyl  (cytosol)

72. phosphatidylglycerol phosphate phosphatase (n-C18:0) (rxn09106), EC 3.1.3.27
   H2O + Phosphatidylglycerophosphate dioctadecanoyl => Phosphate + H+ + Phosphatidylglycerol dioctadecanoyl  (cytosol)

73. CDP-diacylglycerol synthetase (n-C18:1) (rxn08312), EC 2.7.7.41
   CTP + 1,2-dioctadec-11-enoyl-sn-glycerol 3-phosphate <=> PPi + CDP-1,2-dioctadec-11-enoylglycerol  (cytosol)

74. Phosphatidylglycerol synthase (n-C18:1) (rxn09114), EC 2.7.8.5
   Glycerol-3-phosphate + CDP-1,2-dioctadec-11-enoylglycerol <=> CMP + Phosphatidylglycerophosphate dioctadec-11-enoyl  (cytosol)

75. phosphatidylglycerol phosphate phosphatase (n-C18:1) (rxn09107), EC 3.1.3.27
   H2O + Phosphatidylglycerophosphate dioctadec-11-enoyl => Phosphate + H+ + Phosphatidylglycerol dioctadec-11-enoyl  (cytosol)

76. cyclopropane fatty acid synthase (Phosphatidylglycerol, n-C18:0) (rxn08209), EC 2.1.1.79
   2 S-Adenosyl-L-methionine + Phosphatidylglycerol dioctadec-11-enoyl => 2 S-Adenosyl-homocysteine + 2 H+ + cyclopropane phosphatidylglycerol dioctadec-11,12-cyclo-anoyl  (cytosol)

77. ribonucleoside-triphosphate reductase (CTP) (flavodoxin) (rxn09237)
   CTP + flavodoxin (reduced) <=> H2O + dCTP + flavodoxin (oxidized)  (cytosol)

78. flavodoxin reductase (NADPH) (rxn08519), EC 1.18.1.2
   NADPH + H+ + flavodoxin (oxidized) <=> NADP + flavodoxin (reduced)  (cytosol)

79. ribonucleoside-triphosphate reductase (ATP) (flavodoxin) (rxn09235)
   ATP + flavodoxin (reduced) <=> H2O + dATP + flavodoxin (oxidized)  (cytosol)

80. rxn90003, EC 2.7.2.3
   H+ + dATP + 3-Phosphoglycerate <=> dADP + 1,3-Bisphospho-D-glycerate  (cytosol)

81. 3-Phospho-D-glyceroyl phosphate phosphohydrolase (rxn01103), EC 3.6.1.7
   H2O + 1,3-Bisphospho-D-glycerate => Phosphate + 2 H+ + 3-Phosphoglycerate  (cytosol)

82. rxn90002, EC 2.7.2.3
   H+ + 3-Phosphoglycerate + dGTP <=> 1,3-Bisphospho-D-glycerate + dGDP  (cytosol)

83. mevalonate kinase (ctp) (rxn09616), EC 2.7.1.36
   CTP + Mevalonic acid => CDP + 5-phosphomevalonate  (cytosol)

84. phosphopantothenate-cysteine ligase (rxn10003), EC 6.3.2.5
   CTP + L-Cysteine + 4-phosphopantothenate => Phosphate + H+ + CDP + (R)-4'-Phosphopantothenoyl-L-cysteine  (cytosol)

85. isoheptadecanoyl-phosphatidate cytidylyltransferase (rxn10220), EC 2.7.7.41
   CTP + 1,2-diisoheptadecanoyl-sn-glycerol 3-phosphate <=> PPi + CDP-1,2-diisoheptadecanoylglycerol  (cytosol)

86. isoheptadecanoyl-CDPdiacylglycerol:sn-glycerol-3-phosphate 3-phosphatidyltransferase (rxn10259), EC 2.7.8.5
   Glycerol-3-phosphate + CDP-1,2-diisoheptadecanoylglycerol => CMP + Diisoheptadecanoylphosphatidylglycerophosphate  (cytosol)

87. isoheptadecanoyl-Phosphatidylglycerophosphate phosphohydrolase (rxn10265), EC 3.1.3.27
   H2O + Diisoheptadecanoylphosphatidylglycerophosphate => Phosphate + H+ + Diisoheptadecanoylphosphatidylglycerol  (cytosol)

88. anteisoheptadecanoyl-phosphatidate cytidylyltransferase (rxn10221), EC 2.7.7.41
   CTP + 1,2-dianteisoheptadecanoyl-sn-glycerol 3-phosphate <=> PPi + CDP-1,2-dianteisoheptadecanoylglycerol  (cytosol)

89. anteisoheptadecanoyl-CDPdiacylglycerol:sn-glycerol-3-phosphate 3-phosphatidyltransferase (rxn10260), EC 2.7.8.5
   Glycerol-3-phosphate + CDP-1,2-dianteisoheptadecanoylglycerol => CMP + Dianteisoheptadecanoylphosphatidylglycerophosphate  (cytosol)

90. anteisoheptadecanoyl-Phosphatidylglycerophosphate phosphohydrolase (rxn10266), EC 3.1.3.27
   H2O + Dianteisoheptadecanoylphosphatidylglycerophosphate => Phosphate + H+ + Dianteisoheptadecanoylphosphatidylglycerol  (cytosol)

91. isotetradecanoyl-phosphatidate cytidylyltransferase (rxn10222), EC 2.7.7.41
   CTP + 1,2-diisotetradecanoyl-sn-glycerol 3-phosphate <=> PPi + CDP-1,2-diisotetradecanoylglycerol  (cytosol)

92. isotetradecanoyl-CDPdiacylglycerol:sn-glycerol-3-phosphate 3-phosphatidyltransferase (rxn10261), EC 2.7.8.5
   Glycerol-3-phosphate + CDP-1,2-diisotetradecanoylglycerol => CMP + Diisotetradecanoylphosphatidylglycerophosphate  (cytosol)

93. isotetradecanoyl-Phosphatidylglycerophosphate phosphohydrolase (rxn10267), EC 3.1.3.27
   H2O + Diisotetradecanoylphosphatidylglycerophosphate => Phosphate + H+ + Diisotetradecanoylphosphatidylglycerol  (cytosol)

94. isopentadecanoyl-phosphatidate cytidylyltransferase (rxn10223), EC 2.7.7.41
   CTP + 1,2-diisopentadecanoyl-sn-glycerol 3-phosphate <=> PPi + CDP-1,2-diisopentadecanoylglycerol  (cytosol)

95. isopentadecanoyl-CDPdiacylglycerol:sn-glycerol-3-phosphate 3-phosphatidyltransferase (rxn10262), EC 2.7.8.5
   Glycerol-3-phosphate + CDP-1,2-diisopentadecanoylglycerol => CMP + Diisopentadecanoylphosphatidylglycerophosphate  (cytosol)

96. isopentadecanoyl-Phosphatidylglycerophosphate phosphohydrolase (rxn10268), EC 3.1.3.27
   H2O + Diisopentadecanoylphosphatidylglycerophosphate => Phosphate + H+ + Diisopentadecanoylphosphatidylglycerol  (cytosol)

97. anteisopentadecanoyl-phosphatidate cytidylyltransferase (rxn10224), EC 2.7.7.41
   CTP + 1,2-dianteisopentadecanoyl-sn-glycerol 3-phosphate <=> PPi + CDP-1,2-dianteisopentadecanoylglycerol  (cytosol)

98. anteisopentadecanoyl-CDPdiacylglycerol:sn-glycerol-3-phosphate 3-phosphatidyltransferase (rxn10263), EC 2.7.8.5
   Glycerol-3-phosphate + CDP-1,2-dianteisopentadecanoylglycerol => CMP + Dianteisopentadecanoylphosphatidylglycerophosphate  (cytosol)

99. anteisopentadecanoyl-Phosphatidylglycerophosphate phosphohydrolase (rxn10269), EC 3.1.3.27
   H2O + Dianteisopentadecanoylphosphatidylglycerophosphate => Phosphate + H+ + Dianteisopentadecanoylphosphatidylglycerol  (cytosol)

100. isohexadecanoyl-phosphatidate cytidylyltransferase (rxn10225), EC 2.7.7.41
   CTP + 1,2-diisohexadecanoyl-sn-glycerol 3-phosphate <=> PPi + CDP-1,2-diisohexadecanoylglycerol  (cytosol)

101. isohexadecanoyl-CDPdiacylglycerol:sn-glycerol-3-phosphate 3-phosphatidyltransferase (rxn10264), EC 2.7.8.5
   Glycerol-3-phosphate + CDP-1,2-diisohexadecanoylglycerol => CMP + Diisohexadecanoylphosphatidylglycerophosphate  (cytosol)

102. isohexadecanoyl-Phosphatidylglycerophosphate phosphohydrolase (rxn10270), EC 3.1.3.27
   H2O + Diisohexadecanoylphosphatidylglycerophosphate => Phosphate + H+ + Diisohexadecanoylphosphatidylglycerol  (cytosol)

103. (S)-2-Aceto-2-hydroxybutanoate pyruvate-lyase (carboxylating) (rxn03194), EC 2.2.1.6
   2-Oxobutyrate + 2-Hydroxyethyl-ThPP => TPP + 2-Aceto-2-hydroxybutanoate  (cytosol)

104. D-xylulose-5-phosphate:thiamin diphosphate (rxn04676), EC 2.2.1.1, 2.2.1.3
   TPP + D-Xylulose5-phosphate <=> Glyceraldehyde3-phosphate + 2-(1,2-Dihydroxyethyl)-TPP  (cytosol)

105. D-Sedoheptulose-7-phosphate:thiamin diphosphate (rxn04678), EC 2.2.1.1
   TPP + Sedoheptulose7-phosphate <=> ribose-5-phosphate + 2-(1,2-Dihydroxyethyl)-TPP  (cytosol)

106. Acetamide amidohydrolase (rxn00231), EC 3.5.1.4
   H2O + Acetamide => NH3 + Acetate  (cytosol)

107. O-Acetylhomoserine succinate-lyase (adding cysteine) (rxn03382), EC 2.5.1.48
   Selenocysteine + O-Acetylhomoserine <=> Acetate + H+ + Selenocystathionine  (cytosol)

108. Selenocystathionine Lysteine-lyase (deaminating) (rxn03374), EC 4.4.1.1
   H2O + Selenocystathionine <=> NH3 + 2-Oxobutyrate + Selenocysteine  (cytosol)

109. D-Glucose-6-phosphate ketol-isomerase (rxn00558), EC 5.3.1.9
   D-glucose-6-phosphate <=> D-fructose-6-phosphate  (cytosol)

110. Pyrophosphate:D-fructose-6-phosphate 1-phosphotransferase (rxn00551), EC 2.7.1.90
   PPi + D-fructose-6-phosphate => Phosphate + H+ + D-fructose-1,6-bisphosphate  (cytosol)

111. D-Mannose-6-phosphate ketol-isomerase (rxn00559), EC 5.3.1.8
   D-mannose-6-phosphate <=> D-fructose-6-phosphate  (cytosol)

112. trans-1,2-dihydrobenzene-1,2-diol:NADP+ oxidoreductase (rxn00585), EC 1.3.1.20
   NADP + trans-1,2-Dihydrobenzene-1,2-diol => NADPH + H+ + Catechol  (cytosol)

113. Glycerophosphodiester glycerophosphohydrolase (rxn00622), EC 3.1.4.46
   H2O + Glycerophosphodiester => Alcohol + Glycerol-3-phosphate  (cytosol)

114. thiol-containing-reductant:hydroperoxide oxidoreductase (rxn12013), EC 1.11.1.15
   H2O + Alcohol + R-S-S-R => 2 RSH + ROOH  (cytosol)

115. thiol-containing-reductant:hydroperoxide oxidoreductase (rxn07199), EC 1.11.1.15
   2 RSH + ROOH <=> H2O + ROH + R-S-S-R  (cytosol)

116. G3POA_BS (rxn05269), EC 2.3.1.15
   Glycerol-3-phosphate + 0.1 Palmitoyl-CoA + 0.03 strcoa + 0.03 Myristoyl-CoA + 0.07 fa11coa + 0.17 fa12coa + 0.01 fa1coa + 0.2 fa3coa + 0.34 fa4coa + 0.05 fa6coa <=> CoA + 0.01 1ag3p_BS  (cytosol)

117. glycerol-3-phosphate O-acyltransferase (rxn10410), EC 2.3.1.15
   Glycerol-3-phosphate + 0.1 Palmitoyl-CoA + 0.03 strcoa + 0.03 Myristoyl-CoA + 0.07 Iso-C17:0 CoA + 0.17 Anteiso-C17:0 CoA + 0.01 Iso-C14:0 CoA + 0.2 Iso-C15:0 CoA + 0.34 Anteiso-C15:0 CoA + 0.05 Iso-C16:0 CoA <=> CoA + 0.01 1ag3p_BS  (cytosol)

118. glycerol-3-phosphate acyltransferase (C12:0) (rxn08546), EC 2.3.1.15
   Glycerol-3-phosphate + Dodecanoyl-ACP => ACP + 1-dodecanoyl-sn-glycerol 3-phosphate  (cytosol)

119. tetradecanoyl-ACP:[acyl-carrier-protein] transferase (rxn05457), EC 2.3.1.1
   CoA + Myristoyl-ACP <=> Myristoyl-CoA + ACP  (cytosol)

120. myristoyl-glycerol-3-phosphate O-acyltransferase (rxn10203), EC 2.3.1.15
   Glycerol-3-phosphate + Myristoyl-CoA => CoA + 1-tetradecanoyl-sn-glycerol 3-phosphate  (cytosol)

121. 1-tetradecanoyl-sn-glycerol 3-phosphate O-acyltransferase (n-C14:0) (rxn08084), EC 2.3.1.51
   Myristoyl-ACP + 1-tetradecanoyl-sn-glycerol 3-phosphate => ACP + 1,2-ditetradecanoyl-sn-glycerol 3-phosphate  (cytosol)

122. 1-tetradec-7-enoyl-sn-glycerol 3-phosphate O-acyltransferase (n-C14:1) (rxn08085), EC 2.3.1.51
   Tetradecenoyl-ACP + 1-tetradec-7-enoyl-sn-glycerol 3-phosphate <=> ACP + 1,2-ditetradec-7-enoyl-sn-glycerol 3-phosphate  (cytosol)

123. 1-octadec-7-enoyl-sn-glycerol 3-phosphate O-acyltransferase (n-C18:1) (rxn08089), EC 2.3.1.51
   Octadecenoyl-ACP + 1-octadec-11-enoyl-sn-glycerol 3-phosphate <=> ACP + 1,2-dioctadec-11-enoyl-sn-glycerol 3-phosphate  (cytosol)

124. glycerol-3-phosphate acyltransferase (C14:1) (rxn08548), EC 2.3.1.15
   Glycerol-3-phosphate + Tetradecenoyl-ACP <=> ACP + 1-tetradec-7-enoyl-sn-glycerol 3-phosphate  (cytosol)

125. glycerol-3-phosphate acyltransferase (C18:1) (rxn08552), EC 2.3.1.15
   Glycerol-3-phosphate + Octadecenoyl-ACP <=> ACP + 1-octadec-11-enoyl-sn-glycerol 3-phosphate  (cytosol)

126. Lysophospholipase L1 (2-acylglycerophosphotidate, n-C18:1) (periplasm) (rxn08802), EC 3.1.1.5
   H2O + 1-octadec-11-enoyl-sn-glycerol 3-phosphate => H+ + Glycerol-3-phosphate + octadecenoate  (cytosol)

127. glycerol-3-phosphate acyltransferase (C14:0) (rxn08547), EC 2.3.1.15
   Glycerol-3-phosphate + Myristoyl-ACP => ACP + 1-tetradecanoyl-sn-glycerol 3-phosphate  (cytosol)

128. Lysophospholipase L1 (2-acylglycerophosphotidate, n-C14:0) (periplasm) (rxn08797), EC 3.1.1.5
   H2O + 1-tetradecanoyl-sn-glycerol 3-phosphate => H+ + Glycerol-3-phosphate + Myristic acid  (cytosol)

129. glycerol-3-phosphate acyltransferase (C16:0) (rxn08549), EC 2.3.1.15
   Glycerol-3-phosphate + Palmitoyl-ACP => ACP + 1-hexadecanoyl-sn-glycerol 3-phosphate  (cytosol)

130. 1-hexadecanoyl-sn-glycerol 3-phosphate O-acyltransferase (n-C16:0) (rxn08086), EC 2.3.1.51
   Palmitoyl-ACP + 1-hexadecanoyl-sn-glycerol 3-phosphate => ACP + 1,2-dihexadecanoyl-sn-glycerol 3-phosphate  (cytosol)

131. Phosphatidate phosphatase (n-C16:0) (rxn09065), EC 3.1.3.4
   H2O + 1,2-dihexadecanoyl-sn-glycerol 3-phosphate => Phosphate + H+ + 1,2-Diacyl-sn-glycerol dihexadecanoyl  (cytosol)

132. diacylglycerol kinase (n-C16:0) (rxn08297), EC 2.7.1.107
   ATP + 1,2-Diacyl-sn-glycerol dihexadecanoyl => ADP + 1,2-dihexadecanoyl-sn-glycerol 3-phosphate  (cytosol)

133. Lysophospholipase L1 (2-acylglycerophosphotidate, n-C16:0) (periplasm) (rxn08799), EC 3.1.1.5
   H2O + 1-hexadecanoyl-sn-glycerol 3-phosphate => H+ + Glycerol-3-phosphate + Palmitate  (cytosol)

134. glycerol-3-phosphate acyltransferase (C16:1) (rxn08550), EC 2.3.1.15
   Glycerol-3-phosphate + Hexadecenoyl-ACP => ACP + 1-hexadec-9-enoyl-sn-glycerol 3-phosphate  (cytosol)

135. 1-hexadec-7-enoyl-sn-glycerol 3-phosphate O-acyltransferase (n-C16:1) (rxn08087), EC 2.3.1.51
   Hexadecenoyl-ACP + 1-hexadec-9-enoyl-sn-glycerol 3-phosphate => ACP + 1,2-dihexadec-9-enoyl-sn-glycerol 3-phosphate  (cytosol)

136. Phosphatidate phosphatase (n-C16:1) (rxn09066), EC 3.1.3.4
   H2O + 1,2-dihexadec-9-enoyl-sn-glycerol 3-phosphate => Phosphate + H+ + 1,2-Diacyl-sn-glycerol dihexadec-9-enoyl  (cytosol)

137. diacylglycerol kinase (n-C16:1) (rxn08298), EC 2.7.1.107
   ATP + 1,2-Diacyl-sn-glycerol dihexadec-9-enoyl => ADP + 1,2-dihexadec-9-enoyl-sn-glycerol 3-phosphate  (cytosol)

138. Lysophospholipase L1 (2-acylglycerophosphotidate, n-C16:1) (periplasm) (rxn08800), EC 3.1.1.5
   H2O + 1-hexadec-9-enoyl-sn-glycerol 3-phosphate => H+ + Glycerol-3-phosphate + hexadecenoate  (cytosol)

139. glycerol-3-phosphate acyltransferase (C18:0) (rxn08551), EC 2.3.1.15
   Glycerol-3-phosphate + Octadecanoyl-ACP => ACP + 1-octadecanoyl-sn-glycerol 3-phosphate  (cytosol)

140. 1-octadecanoyl-sn-glycerol 3-phosphate O-acyltransferase (n-C18:0) (rxn08088), EC 2.3.1.51
   Octadecanoyl-ACP + 1-octadecanoyl-sn-glycerol 3-phosphate => ACP + 1,2-dioctadecanoyl-sn-glycerol 3-phosphate  (cytosol)

141. Phosphatidate phosphatase (n-C18:0) (rxn09067), EC 3.1.3.4
   H2O + 1,2-dioctadecanoyl-sn-glycerol 3-phosphate => Phosphate + H+ + 1,2-Diacyl-sn-glycerol dioctadecanoyl  (cytosol)

142. diacylglycerol kinase (n-C18:0) (rxn08299), EC 2.7.1.107
   ATP + 1,2-Diacyl-sn-glycerol dioctadecanoyl => ADP + 1,2-dioctadecanoyl-sn-glycerol 3-phosphate  (cytosol)

143. Lysophospholipase L1 (2-acylglycerophosphotidate, n-C18:0) (periplasm) (rxn08801), EC 3.1.1.5
   H2O + 1-octadecanoyl-sn-glycerol 3-phosphate => H+ + Glycerol-3-phosphate + ocdca  (cytosol)

144. palmitoyl-glycerol-3-phosphate O-acyltransferase (rxn10202), EC 2.3.1.15
   Glycerol-3-phosphate + Palmitoyl-CoA => CoA + 1-hexadecanoyl-sn-glycerol 3-phosphate  (cytosol)

145. palmitoyl-1-acylglycerol-3-phosphate O-acyltransferase (rxn10211), EC 2.3.1.51
   Palmitoyl-CoA + 1-hexadecanoyl-sn-glycerol 3-phosphate => CoA + 1,2-dihexadecanoyl-sn-glycerol 3-phosphate  (cytosol)

146. isoheptadecanoyl-glycerol-3-phosphate O-acyltransferase (rxn10205), EC 2.3.1.15
   Glycerol-3-phosphate + fa11coa => CoA + 1-isoheptadecanoyl-sn-glycerol 3-phosphate  (cytosol)

147. isoheptadecanoyl-1-acylglycerol-3-phosphate O-acyltransferase (rxn10214), EC 2.3.1.51
   fa11coa + 1-isoheptadecanoyl-sn-glycerol 3-phosphate => CoA + 1,2-diisoheptadecanoyl-sn-glycerol 3-phosphate  (cytosol)

148. isoheptadecanoyl-phosphatidic acid phosphatase (rxn10238), EC 3.1.3.4
   H2O + 1,2-diisoheptadecanoyl-sn-glycerol 3-phosphate => Phosphate + H+ + 1,2-Diisoheptadecanoyl-sn-glycerol  (cytosol)

149. isoheptadecanoyl-Diacylglycerol kinase (rxn10253), EC 2.7.1.107
   ATP + 1,2-Diisoheptadecanoyl-sn-glycerol => ADP + 1,2-diisoheptadecanoyl-sn-glycerol 3-phosphate  (cytosol)

150. anteisoheptadecanoyl-glycerol-3-phosphate O-acyltransferase (rxn10206), EC 2.3.1.15
   Glycerol-3-phosphate + fa12coa => CoA + 1-anteisoheptadecanoyl-sn-glycerol 3-phosphate  (cytosol)

151. anteisoheptadecanoyl-1-acylglycerol-3-phosphate O-acyltransferase (rxn10215), EC 2.3.1.51
   fa12coa + 1-anteisoheptadecanoyl-sn-glycerol 3-phosphate => CoA + 1,2-dianteisoheptadecanoyl-sn-glycerol 3-phosphate  (cytosol)